A KEGG organism pathway
Organism: Acinetobacter wuhouensis (Prokaryotes > Bacteria > other Gammaproteobacteria > Acinetobacter)
Genes are placed on KEGG's reference pathway by orthology. The organism may not use every step.

[Reaction sequence 1]
(1) UDP-glucose <=> UDP-alpha-D-galactose (R00291, EC 5.1.3.2). Catalysed by UDP-glucose 4-epimerase: BEN71_09610, galE (BEN71_18395).
(2) UDP-alpha-D-galactose <=> UDP-alpha-D-galactofuranose (R00505, EC 5.4.99.9). Catalysed by UDP-galactopyranose mutase: glf (BEN71_02255).

[Further reactions]
  D-Glucose 1-phosphate <=> UDP-glucose. UTP + D-Glucose 1-phosphate <=> Diphosphate + UDP-glucose (R00289, EC 2.7.7.9). Catalysed by UTP--glucose-1-phosphate uridylyltransferase: galU (BEN71_18410).
  D-Glucose 1-phosphate <=> alpha-D-Glucose 6-phosphate (R00959, EC 5.4.2.2). Catalysed by phosphomannomutase / phosphoglucomutase: BEN71_14565.

This pathway is Galactose metabolism - Acinetobacter wuhouensis.
KEGG pathway awu00052
Class: Metabolism > Carbohydrate metabolism

[Modules complete in this genome]
  UDP-Galf biosynthesis, UDP-Glc => UDP-Galf (M01004)
